# Coenzyme metabolism > iron-sulfur cluster assembly machinery > cytosolic CIA system > assembly phase > electron donor complex > component TAH18

Organism: Petunia axillaris
Source: MapMan bin assignment (PLAZA 5.0)

Genes assigned to this bin (1):
- Peaxi162Scf00814g00241

Identifier: 7.11.3.1.1.2
Parent bin: Coenzyme metabolism > iron-sulfur cluster assembly machinery > cytosolic CIA system > assembly phase > electron donor complex
